# Protein biosynthesis > organelle machinery > plastidial ribosome > large ribosomal subunit proteome > component psRPL22

Organism: Oropetium thomaeum
Source: MapMan bin assignment (PLAZA 5.0)

Genes assigned to this bin (2):
- Ot_Un169_gn40644
- Ot_Un168_gn40605

Identifier: 17.7.2.1.20
Parent bin: Protein biosynthesis > organelle machinery > plastidial ribosome > large ribosomal subunit proteome
